Pathway: O-Antigen nucleotide sugar biosynthesis - Nitratireductor rhodophyticola
KEGG pathway nrh00541
Organism: Nitratireductor rhodophyticola (Prokaryotes > Bacteria > Alphaproteobacteria > Nitratireductor)
The steps and any description are KEGG's general ones. This genome's genes are matched to them by orthology.
Class: Metabolism > Glycan biosynthesis and metabolism

dTDP-D-Fuc4NAc biosynthesis, Glc-1P => dTDP-D-Fuc4NAc (module M01025, partly present):
1. D-Glucose 1-phosphate => dTDP-glucose. Reaction R02328. No gene is listed for this step.
2. dTDP-glucose => dTDP-4-oxo-6-deoxy-D-glucose. dTDP-glucose <=> dTDP-4-oxo-6-deoxy-D-glucose + H2O (R06513, EC 4.2.1.46). Catalysed by dTDP-glucose 4,6-dehydratase: T8J41_04550, T8J41_13225.
3. dTDP-4-oxo-6-deoxy-D-glucose => dTDP-4-amino-4,6-dideoxy-D-galactose. dTDP-4-amino-4,6-dideoxy-D-galactose + 2-Oxoglutarate <=> dTDP-4-oxo-6-deoxy-D-glucose + L-Glutamate (R04438, EC 2.6.1.59). Catalysed by dTDP-4-amino-4,6-dideoxygalactose transaminase: T8J41_04555.
4. dTDP-4-amino-4,6-dideoxy-D-galactose => dTDP-4-acetamido-4,6-dideoxy-alpha-D-galactose. Reaction R10142. No gene is listed for this step.

Further reactions:
* D-Mannose 1-phosphate <=> GDP-mannose. GTP + D-Mannose 1-phosphate <=> Diphosphate + GDP-mannose (R00885, EC 2.7.7.13). Catalysed by mannose-1-phosphate guanylyltransferase: T8J41_19100.
* D-Glucose 1-phosphate <=> UDP-glucose. UTP + D-Glucose 1-phosphate <=> Diphosphate + UDP-glucose (R00289, EC 2.7.7.9). Catalysed by UTP--glucose-1-phosphate uridylyltransferase: galU (T8J41_10520).
* N-Acetyl-alpha-D-glucosamine 1-phosphate => UDP-N-acetyl-alpha-D-glucosamine. UTP + N-Acetyl-alpha-D-glucosamine 1-phosphate <=> Diphosphate + UDP-N-acetyl-alpha-D-glucosamine (R00416, EC 2.7.7.23). Catalysed by bifunctional UDP-N-acetylglucosamine pyrophosphorylase / glucosamine-1-phosphate N-acetyltransferase: glmU (T8J41_15700).

Other genes on the map:
* galE (T8J41_00735): UDP-glucose 4-epimerase GalE [K01784; EC 5.1.3.2]
* galE (T8J41_19110): UDP-glucose 4-epimerase GalE [K01784; EC 5.1.3.2]
